A KEGG organism pathway
Organism: Corynebacterium afermentans subsp. lipophilum (Prokaryotes > Bacteria > Actinomycetota > Corynebacterium)
Genes are placed on KEGG's reference pathway by orthology. The organism may not use every step.

Reaction sequence 1
1. L-Serine => O-Acetyl-L-serine. L-Serine + Acetyl-CoA <=> O-Acetyl-L-serine + CoA (R00586, EC 2.3.1.30). Catalysed by serine O-acetyltransferase: cysE (CAFEL_09025).
2. O-Acetyl-L-serine + Hydrogen sulfide => L-Cysteine. O-Acetyl-L-serine + Hydrogen sulfide <=> L-Cysteine + Acetate (R00897, EC 2.5.1.47). Catalysed by cysteine synthase: cysK1 (CAFEL_09020).

Reaction sequence 2 (genes listed for only part of it)
1. Sulfate <=> Adenylyl sulfate. ATP + Sulfate <=> Diphosphate + Adenylyl sulfate (R00529, EC 2.7.7.4). Catalysed by sulfate adenylyltransferase subunit 1: cysNC (CAFEL_09885); sulfate adenylyltransferase subunit 2: cysD (CAFEL_09890).
2. Adenylyl sulfate => 3'-Phosphoadenylyl sulfate. Reaction R00509. No gene is listed for this step.
3. 3'-Phosphoadenylyl sulfate => Sulfite. Thioredoxin + 3'-Phosphoadenylyl sulfate <=> Thioredoxin disulfide + Sulfite + Adenosine 3',5'-bisphosphate (R02021, EC 1.8.4.8). Catalysed by phosphoadenosine phosphosulfate reductase: cysH (CAFEL_09895).
4. Sulfite <=> Hydrogen sulfide. Hydrogen sulfide + 6 Oxidized ferredoxin + 3 H2O <=> Sulfite + 6 Reduced ferredoxin + 6 H+ (R00859, EC 1.8.7.1). Catalysed by sulfite reductase (ferredoxin): sir (CAFEL_09905).

Further reactions
  3'-Phosphoadenylyl sulfate => Adenylyl sulfate. 3'-Phosphoadenylyl sulfate + H2O <=> Adenylyl sulfate + Orthophosphate (R00508, EC 3.1.3.7). Catalysed by 3'(2'), 5'-bisphosphate nucleotidase: cysQ (CAFEL_03195); bifunctional oligoribonuclease and PAP phosphatase NrnA: nrnA (CAFEL_06830).
  O-Succinyl-L-homoserine + Hydrogen sulfide => Succinate + L-Homocysteine. O-Succinyl-L-homoserine + Hydrogen sulfide <=> L-Homocysteine + Succinate (R01288, EC 2.5.1.48). Catalysed by cystathionine gamma-synthase: metB (CAFEL_08635).
  Thiosulfate => Sulfite. Thiosulfate + Cyanide ion <=> Sulfite + Thiocyanate (R01931, EC 2.8.1.1). Catalysed by thiosulfate/3-mercaptopyruvate sulfurtransferase: sseA1 (CAFEL_02370), sseA2 (CAFEL_09755).
  L-Homoserine => O-Succinyl-L-homoserine. Succinyl-CoA + L-Homoserine <=> CoA + O-Succinyl-L-homoserine (R01777, EC 2.3.1.46). Catalysed by homoserine O-acetyltransferase/O-succinyltransferase: metX (CAFEL_02225).

Compounds on the reference map, across all species
Acetate; Succinate; 3'-Phosphoadenylyl sulfate; Adenosine 3',5'-bisphosphate; Sulfate; L-Serine; L-Methionine; Acetaldehyde; Sulfur; Sulfite; L-Cysteine; L-Homocysteine; Propanoate; Adenylyl sulfate; Taurine; L-Homoserine; Hydrogen sulfide; Thiosulfate; Methanethiol; Acrylic acid; Dimethyl sulfide; Propenoyl-CoA; O-Acetyl-L-serine; 3-Hydroxypropanoate; O-Succinyl-L-homoserine; 4-Methylthio-2-oxobutanoic acid; Trithionate; Tetrathionate; S-Methyl-L-methionine; 2-(Methylthio)ethanesulfonate; S,S-Dimethyl-beta-propiothetin; 3-(Methylthio)propanoate; Dimethyl sulfone; Dimethyl sulfoxide; Methanesulfonic acid; Alkanesulfonate; S-Sulfanylglutathione; Polysulfide; 3-(Methylthio)propanoyl-CoA; 3-(Methylthio)acryloyl-CoA; (2R)-2-Hydroxy-4-(methylsulfanyl)butanoate; (2R)-4-(Dimethylsulfaniumyl)-2-hydroxybutanoate; Protein-trisulfide; 3-Aminopropyl(dimethyl)sulfanium; 3-Dimethylsulfoniopropionaldehyde

The pathway described above: Sulfur metabolism - Corynebacterium afermentans subsp. lipophilum
KEGG pathway cafe00920
Class: Metabolism > Energy metabolism

Sulfur is an essential element for life and the metabolism of organic sulfur compounds plays an important role in the global sulfur cycle. Sulfur occurs in various oxidation states ranging from +6 in sulfate to -2 in sulfide (H2S). Sulfate reduction can occur in both an energy consuming assimilatory pathway and an energy producing dissimilatory pathway. The assimilatory pathway, which is found in a wide range of organisms, produces reduced sulfur compounds for the biosynthesis of S-containing amino acids and does not lead to direct excretion of sulfide. In the dissimilatory pathway, which is restricted to obligatory anaerobic bacterial and archaeal lineages, sulfate (or sulfur) is the terminal electron acceptor of the respiratory chain producing large quantities of inorganic sulfide. Both pathways start from the activation of sulfate by reaction with ATP to form adenylyl sulfate (APS). In the assimilatory pathway APS is converted to 3'-phosphoadenylyl sulfate (PAPS) and then reduced to sulfite, and sulfite is further reduced to sulfide by the assimilatory sulfite reductase. In the dissimilatory pathway APS is directly reduced to sulfite, and sulfite is further reduced to sulfide by the dissimilatory sulfite reductase. The capacity for oxidation of sulfur is quite widespread among bacteria and archaea, comprising phototrophs and chemolithoautotrophs. The SOX (sulfur-oxidation) system is a well-known sulfur oxidation pathway and is found in both photosynthetic and non-photosynthetic sulfur-oxidizing bacteria. Green sulfur bacteria and purple sulfur bacteria carry out anoxygenic photosynthesis with reduced sulfur compounds such as sulfide and elemental sulfur, as well as thiosulfate (in some species with the SOX system), as the electron donor for photoautotrophic growth. In some chemolithoautotrophic sulfur oxidizers (such as Thiobacillus denitrificans), it has been suggested that dissimilatory sulfur reduction enzymes operate in the reverse direction, forming a sulfur oxidation pathway from sulfite to APS and then to sulfate.

Modules complete in this genome
  Cysteine biosynthesis, serine => cysteine (M00021)

Related pathways
  Glycine, serine and threonine metabolism; Cysteine and methionine metabolism; Propanoate metabolism; Methane metabolism; Other carbon fixation pathways
